Organism: Oceanimonas doudoroffii. Proteins placed by automatic annotation (unreviewed entries).

Other members. Genes: efp (B6S08_16310, A0A233RBE4)

Pathway: polypeptide chain elongation (protein biosynthesis) in Oceanimonas doudoroffii.
